Arginine biosynthesis in Victivallales bacterium CCUG 44730

Genome GCA_002998355.1 (Other_Bacteria); 10 of 12 orthologous groups present.

- ArgA, N-acetylglutamate synthase (COG1246; EC 2.3.1.1): C5Q97_11410 (AVM47247.1, 154 aa)
- ArgJ, Glutamate N-acetyltransferase (ornithine transacetylase) (COG1364; EC 2.3.1.1;EC 2.3.1.35): C5Q97_08200 (AVM44695.1, 418 aa)
- ArgB, N-acetylglutamate kinase (COG0548; EC 2.7.2.8): C5Q97_13775 (AVM45709.1, 295 aa)
- ArgC, N-acetyl-gamma-glutamylphosphate reductase (COG0002; EC 1.2.1.38): C5Q97_07215 (AVM44517.1, 341 aa)
- ArgD, Acetylornithine aminotransferase (COG4992; EC 2.6.1.11;EC 2.6.1.17): C5Q97_08985 (AVM44838.1, 401 aa)
- CarA, Carbamoylphosphate synthase small subunit (COG0505; EC 6.3.5.5): C5Q97_19860 (AVM46849.1, 366 aa)
- CarB, Carbamoylphosphate synthase large subunit (COG0458; EC 6.3.5.5): C5Q97_11060 (AVM45205.1, 1068 aa), C5Q97_19850 (AVM46847.1, 1083 aa)
- ArgF, Ornithine carbamoyltransferase (COG0078; EC 2.1.3.3): C5Q97_08990 (AVM44839.1, 300 aa)
- ArgG, Argininosuccinate synthase (COG0137; EC 6.3.4.5): C5Q97_00895 (AVM43333.1, 398 aa)
- ArgH, Argininosuccinate lyase (COG0165; EC 4.3.2.1): C5Q97_06630 (AVM44406.1, 457 aa)
Not found in this genome: ArgD (COG0160), ArgE (COG0624)
